Lipoprotein biosynthesis (diacylglyceryl transfer) in Dialister hominis

Class: Protein modification. Proteins placed by automatic annotation (unreviewed entries).

Member: phosphatidylglycerol--prolipoprotein diacylglyceryl transferase (EC 2.5.1.145). Genes: lgt (Dia5BBH33_10850, A0A8D5A652)
  L-cysteinyl-[prolipoprotein] + a 1,2-diacyl-sn-glycero-3-phospho-(1'-sn-glycerol) = an S-1,2-diacyl-sn-glyceryl-L-cysteinyl-[prolipoprotein] + sn-glycerol 1-phosphate + H(+) [RHEA:56712]
